L-lysine biosynthesis via DAP pathway in Ramlibacter humi

Class: Amino-acid biosynthesis. Proteins placed by automatic annotation (unreviewed entries).

Sub-pathway: (S)-tetrahydrodipicolinate from L-aspartate
Step 1 of 4: aspartate kinase (EC 2.7.2.4). Genes: EZ216_06055 (A0A4Z0CDW6)
  L-aspartate + ATP = 4-phospho-L-aspartate + ADP [RHEA:23776]
Step 2 of 4: aspartate-semialdehyde dehydrogenase (EC 1.2.1.11). Genes: asd (EZ216_10660, A0A4Z0BXN3)
  L-aspartate 4-semialdehyde + phosphate + NADP(+) = 4-phospho-L-aspartate + NADPH + H(+) [RHEA:24284]
Step 3 of 4: 4-hydroxy-tetrahydrodipicolinate synthase (EC 4.3.3.7). Genes: dapA (EZ216_18750, A0A4Z0BCX2), dapA (EZ216_15985, A0A4Z0BM91)
  L-aspartate 4-semialdehyde + pyruvate = (2S,4S)-4-hydroxy-2,3,4,5-tetrahydrodipicolinate + H2O + H(+) [RHEA:34171]
Step 4 of 4: 4-hydroxy-tetrahydrodipicolinate reductase (EC 1.17.1.8). Genes: dapB (EZ216_11295, A0A4Z0BSQ9)
  (S)-2,3,4,5-tetrahydrodipicolinate + NAD(+) + H2O = (2S,4S)-4-hydroxy-2,3,4,5-tetrahydrodipicolinate + NADH + H(+) [RHEA:35323]
  (S)-2,3,4,5-tetrahydrodipicolinate + NADP(+) + H2O = (2S,4S)-4-hydroxy-2,3,4,5-tetrahydrodipicolinate + NADPH + H(+) [RHEA:35331]

Sub-pathway: LL-2,6-diaminopimelate from (S)-tetrahydrodipicolinate (succinylase route)
Step 1 of 3: 2,3,4,5-tetrahydropyridine-2,6-dicarboxylate N-succinyltransferase (EC 2.3.1.117). Genes: dapD (EZ216_03185, A0A4Z0CCP1)
  (S)-2,3,4,5-tetrahydrodipicolinate + succinyl-CoA + H2O = (S)-2-succinylamino-6-oxoheptanedioate + CoA [RHEA:17325]
Step 3 of 3: succinyl-diaminopimelate desuccinylase (EC 3.5.1.18). Genes: dapE (EZ216_03175, A0A4Z0CCI4)
  N-succinyl-(2S,6S)-2,6-diaminopimelate + H2O = (2S,6S)-2,6-diaminopimelate + succinate [RHEA:22608]

Sub-pathway: DL-2,6-diaminopimelate from LL-2,6-diaminopimelate
Step 1 of 1: diaminopimelate epimerase (EC 5.1.1.7). Genes: dapF (EZ216_14955, A0A4Z0BLS2)
  (2S,6S)-2,6-diaminopimelate = meso-2,6-diaminopimelate [RHEA:15393]

Sub-pathway: L-lysine from DL-2,6-diaminopimelate
Step 1 of 1: diaminopimelate decarboxylase (EC 4.1.1.20). Genes: lysA (EZ216_15725, A0A4Z0BJP8)
  meso-2,6-diaminopimelate + H(+) = L-lysine + CO2 [RHEA:15101]
